N(7)-methylguanine-tRNA biosynthesis in Geobacillus subterraneus

Class: tRNA modification. Proteins placed by automatic annotation (unreviewed entries).

Member: tRNA (guanine(46)-N(7))-methyltransferase (EC 2.1.1.33). Genes: trmB (GsuE55_00390, A0A679FMZ3)
  guanosine(46) in tRNA + S-adenosyl-L-methionine = N(7)-methylguanosine(46) in tRNA + S-adenosyl-L-homocysteine [RHEA:42708]
